Ubiquinone biosynthesis in Limnobaculum zhutongyuii

Class: Cofactor biosynthesis. Proteins placed by automatic annotation (unreviewed entries).

Member: chorismate lyase (EC 4.1.3.40). Genes: ubiC (EKN56_16635, A0A411WNS8)
  chorismate = 4-hydroxybenzoate + pyruvate [RHEA:16505]
Member: 4-hydroxybenzoate polyprenyltransferase (EC 2.5.1.39). Genes: ubiA (EKN56_16630, A0A411WNR5)
  all-trans-octaprenyl diphosphate + 4-hydroxybenzoate = 4-hydroxy-3-(all-trans-octaprenyl)benzoate + diphosphate [RHEA:27782]
Member: 2-methoxy-6-polyprenyl-1,4-benzoquinol methylase (EC 2.1.1.201); demethylmenaquinone methyltransferase (EC 2.1.1.163). Genes: ubiE (EKN56_19140, A0A411WRI4)
  a 2-methoxy-6-(all-trans-polyprenyl)benzene-1,4-diol + S-adenosyl-L-methionine = a 5-methoxy-2-methyl-3-(all-trans-polyprenyl)benzene-1,4-diol + S-adenosyl-L-homocysteine + H(+) [RHEA:28286]
  a 2-demethylmenaquinol + S-adenosyl-L-methionine = a menaquinol + S-adenosyl-L-homocysteine + H(+) [RHEA:42640]
Member: 4-hydroxy-3-polyprenylbenzoate decarboxylase (EC 4.1.1.98). Genes: ubiD (EKN56_19070, A0A411WQ67)
  a 4-hydroxy-3-(all-trans-polyprenyl)benzoate + H(+) = a 2-(all-trans-polyprenyl)phenol + CO2 [RHEA:41680]
Member: 3-demethylubiquinol 3-O-methyltransferase (EC 2.1.1.64); 2-polyprenyl-6-hydroxyphenol methylase (EC 2.1.1.222). Genes: ubiG (EKN56_05570, A0A411WIA6)
  a 3-demethylubiquinol + S-adenosyl-L-methionine = a ubiquinol + S-adenosyl-L-homocysteine + H(+) [RHEA:44380]
  a 3-(all-trans-polyprenyl)benzene-1,2-diol + S-adenosyl-L-methionine = a 2-methoxy-6-(all-trans-polyprenyl)phenol + S-adenosyl-L-homocysteine + H(+) [RHEA:31411]
Other members. Genes: ubiT (EKN56_02275, A0A411WG95), ubiU (EKN56_02270, A0A411WG99), ubiV (EKN56_02265, A0A411WGI8), EKN56_02870 (A0A411WGQ1), EKN56_02865 (A0A411WHI2), EKN56_10870 (A0A411WL46), ubiB (EKN56_19110, A0A411WPX4), ubiJ (EKN56_19115, A0A411WQN7), ubiK (EKN56_15495, A0A411WRL1)
